A KEGG organism pathway
Organism: Nocardioides panacis (Prokaryotes > Bacteria > Actinomycetota > Nocardioides)
The steps and any description are KEGG's general ones. This genome's genes are matched to them by orthology.

## Reaction sequence 1
Step 1: Pyruvate + Thiamin diphosphate => 2-(alpha-Hydroxyethyl)thiamine diphosphate. Pyruvate + Thiamin diphosphate <=> 2-(alpha-Hydroxyethyl)thiamine diphosphate + CO2 (R00014, EC 1.2.4.1). Catalysed by pyruvate dehydrogenase E1 component: aceE (KRR39_12680).
Step 2: 2-(alpha-Hydroxyethyl)thiamine diphosphate + Enzyme N6-(lipoyl)lysine <=> [Dihydrolipoyllysine-residue acetyltransferase] S-acetyldihydrolipoyllysine + Thiamin diphosphate (R03270, EC 1.2.4.1). Catalysed by pyruvate dehydrogenase E1 component: aceE.
Step 3: [Dihydrolipoyllysine-residue acetyltransferase] S-acetyldihydrolipoyllysine <=> Acetyl-CoA + Enzyme N6-(dihydrolipoyl)lysine. Acetyl-CoA + Enzyme N6-(dihydrolipoyl)lysine <=> CoA + [Dihydrolipoyllysine-residue acetyltransferase] S-acetyldihydrolipoyllysine (R02569, EC 2.3.1.12). Catalysed by pyruvate dehydrogenase E2 component (dihydrolipoyllysine-residue acetyltransferase): sucB (KRR39_12425), KRR39_18525.
- Alternative to steps 1-3: Pyruvate => Acetyl-CoA. Pyruvate + CoA + NAD+ <=> Acetyl-CoA + CO2 + NADH + H+ (R00209, EC 1.2.1.104). Catalysed by pyruvate dehydrogenase E1 component: aceE; dihydrolipoyl dehydrogenase: lpdA (KRR39_06080); pyruvate dehydrogenase E2 component (dihydrolipoyllysine-residue acetyltransferase): sucB, KRR39_18525. Alternatively: 2 Reduced ferredoxin + Acetyl-CoA + CO2 + 2 H+ <=> 2 Oxidized ferredoxin + Pyruvate + CoA (R01196, EC 1.2.7.11). Catalysed by 2-oxoglutarate/2-oxoacid ferredoxin oxidoreductase subunit alpha: KRR39_16735; 2-oxoglutarate/2-oxoacid ferredoxin oxidoreductase subunit beta: KRR39_16740.
Step 4: Enzyme N6-(dihydrolipoyl)lysine <=> Enzyme N6-(lipoyl)lysine. Enzyme N6-(dihydrolipoyl)lysine + NAD+ <=> Enzyme N6-(lipoyl)lysine + NADH + H+ (R07618, EC 1.8.1.4). Catalysed by dihydrolipoyl dehydrogenase: lpdA.

## Reaction sequence 2
Step 1: Acetyl-CoA <=> Acetyl phosphate. Acetyl-CoA + Orthophosphate <=> CoA + Acetyl phosphate (R00230, EC 2.3.1.8). Catalysed by phosphate acetyltransferase: pta (KRR39_05645).
Step 2: Acetyl phosphate <=> Acetate. ATP + Acetate <=> ADP + Acetyl phosphate (R00315, EC 2.7.2.1). Catalysed by acetate kinase: KRR39_05640.

## Further reactions
- Pyruvate <=> Phosphoenolpyruvate. ATP + Pyruvate + Orthophosphate <=> AMP + Phosphoenolpyruvate + Diphosphate (R00206, EC 2.7.9.1). Catalysed by pyruvate, orthophosphate dikinase: ppdK (KRR39_15650).
- Oxaloacetate <=> (S)-Malate. (S)-Malate + NAD+ <=> Oxaloacetate + NADH + H+ (R00342, EC 1.1.1.37). Catalysed by malate dehydrogenase: KRR39_15115.
- Pyruvate <=> Phosphoenolpyruvate. ATP + Pyruvate + H2O <=> AMP + Phosphoenolpyruvate + Orthophosphate (R00199, EC 2.7.9.2). Catalysed by pyruvate, water dikinase: ppsA (KRR39_17865).
- Phosphoenolpyruvate => Pyruvate. ATP + Pyruvate <=> ADP + Phosphoenolpyruvate (R00200, EC 2.7.1.40). Catalysed by pyruvate kinase: pyk (KRR39_11405).
- Acetyl phosphate => Acetate. Acetyl phosphate + H2O <=> Acetate + Orthophosphate (R00317, EC 3.6.1.7). Catalysed by acylphosphatase: KRR39_05855.
- Acetate <=> Acetyl adenylate. ATP + Acetate <=> Diphosphate + Acetyl adenylate (R00316, EC 6.2.1.1). Catalysed by acetyl-CoA synthetase: acs (KRR39_18695).
- Acetyl adenylate <=> Acetyl-CoA. Acetyl adenylate + CoA <=> AMP + Acetyl-CoA (R00236, EC 6.2.1.1). Catalysed by acetyl-CoA synthetase: acs.
- Acetyl-CoA => Acetoacetyl-CoA. 2 Acetyl-CoA <=> CoA + Acetoacetyl-CoA (R00238, EC 2.3.1.9). Catalysed by acetyl-CoA C-acetyltransferase: KRR39_07075, KRR39_13675, KRR39_20985.
- Acetyl-CoA => (S)-Malate. (S)-Malate + CoA <=> Acetyl-CoA + H2O + Glyoxylate (R00472, EC 2.3.3.9). Catalysed by malate synthase: KRR39_16615.
- (S)-Malate <=> Pyruvate. (S)-Malate + NAD+ <=> Pyruvate + CO2 + NADH + H+ (R00214, EC 1.1.1.38). Catalysed by malate dehydrogenase (oxaloacetate-decarboxylating): KRR39_03460, KRR39_14100.
- Pyruvate => Acetate. Pyruvate + Ubiquinone + H2O <=> Acetate + Ubiquinol + CO2 (R03145, EC 1.2.5.1). Catalysed by pyruvate dehydrogenase (quinone): KRR39_10005.
- Acetyl-CoA => Malonyl-CoA. ATP + Acetyl-CoA + HCO3- <=> ADP + Orthophosphate + Malonyl-CoA (R00742, EC 6.4.1.2). Catalysed by acetyl-CoA/propionyl-CoA/long-chain acyl-CoA carboxylase, biotin carboxylase, biotin carboxyl carrier protein: KRR39_14820, KRR39_19650; acetyl-CoA/propionyl-CoA carboxylase carboxyl transferase subunit: KRR39_12715.
- Acetyl-CoA => alpha-Isopropylmalate. alpha-Isopropylmalate + CoA <=> Acetyl-CoA + 3-Methyl-2-oxobutanoic acid + H2O (R01213, EC 2.3.3.13). Catalysed by 2-isopropylmalate synthase: cimA (KRR39_04065), leuA (KRR39_13000).
- Phosphoenolpyruvate => Pyruvate. Nucleoside triphosphate + Pyruvate <=> NDP + Phosphoenolpyruvate (R02320, EC 2.7.1.40). Catalysed by pyruvate kinase: pyk.
- Oxaloacetate <=> Phosphoenolpyruvate. GTP + Oxaloacetate <=> GDP + Phosphoenolpyruvate + CO2 (R00431, EC 4.1.1.32). Catalysed by phosphoenolpyruvate carboxykinase (GTP): KRR39_19365.
- Oxaloacetate <=> Phosphoenolpyruvate. ITP + Oxaloacetate <=> IDP + Phosphoenolpyruvate + CO2 (R00726, EC 4.1.1.32). Catalysed by phosphoenolpyruvate carboxykinase (GTP): KRR39_19365.
- (S)-Malate <=> Fumarate. (S)-Malate <=> Fumarate + H2O (R01082, EC 4.2.1.2). Catalysed by fumarate hydratase, class I: KRR39_00675; fumarate hydratase, class II: KRR39_00665.
- (S)-Lactate => Acetate. (S)-Lactate + Oxygen <=> Acetate + CO2 + H2O (R00319, EC 1.13.12.4). Catalysed by lactate 2-monooxygenase: KRR39_09045.
- (S)-Lactate <=> (R)-Lactate (R01450, EC 5.1.2.1). Catalysed by lactate racemase: larA (KRR39_16430).
- Ethanol <=> Acetaldehyde. Ethanol + NAD+ <=> Acetaldehyde + NADH + H+ (R00754, EC 1.1.1.1). Catalysed by alcohol dehydrogenase, propanol-preferring: KRR39_02660.
- (R)-S-Lactoylglutathione => (R)-Lactate. (R)-S-Lactoylglutathione + H2O <=> Glutathione + (R)-Lactate (R01736, EC 3.1.2.6). Catalysed by hydroxyacylglutathione hydrolase: KRR39_06305.

Name of this pathway: Pyruvate metabolism - Nocardioides panacis
KEGG pathway nps00620
Class: Metabolism > Carbohydrate metabolism

## Modules complete in this genome
- Phosphate acetyltransferase-acetate kinase pathway, acetyl-CoA => acetate (M00579)
- Pyruvate oxidation, pyruvate => acetyl-CoA (M00307)
